Organism: Acetomicrobium hydrogeniformans ATCC BAA-1850. Proteins placed by automatic annotation (unreviewed entries).

Sub-pathway: (R)-pantoate from 3-methyl-2-oxobutanoate
Step 1 of 2: 3-methyl-2-oxobutanoate hydroxymethyltransferase (EC 2.1.2.11). Genes: panB (HMPREF1705_04492, A0A0T5XA25), panB (HMPREF1705_04485, A0A0T5XBX6), panB (HMPREF1705_03697, A0A0T5XDH1), panB (HMPREF1705_03775, A0A0T5XEX8)
  (6R)-5,10-methylene-5,6,7,8-tetrahydrofolate + 3-methyl-2-oxobutanoate + H2O = 2-dehydropantoate + (6S)-5,6,7,8-tetrahydrofolate [RHEA:11824]

Sub-pathway: beta-alanine from L-aspartate
Step 1 of 1: aspartate 1-decarboxylase (EC 4.1.1.11). Genes: panD (HMPREF1705_03752, A0A0T5XDN0)
  L-aspartate + H(+) = beta-alanine + CO2 [RHEA:19497]

Pathway: (R)-pantothenate biosynthesis (cofactor biosynthesis) in Acetomicrobium hydrogeniformans ATCC BAA-1850.
